# 676752310 targets

Organism: Sisymbrium irio
Source: PlantRegMap
Method: promoter motif matches that lie in conserved elements or pass the FunTFBS conservation filter

Targets with a functional binding site (FunTFBS) (515):
676751656 676718592 676760244 676720756 676730580 676733100 676752208 676756238 676752936 676779148 676721430 676789934 676723426 676789350 676739342 676726392 676723534 676727900 676729202 676786272 676767432 676726684 676780374 676753602 676732400
676730582 676712602 676781026 676755716 676738032 676749148 676752082 676724578 676780670 676766736 676716952 676742586 676759798 676751812 676750648 676753294 676718402 676754892 676765908 676751386 676730462 676794814 676729680 676738184 676764658
676780182 676751904 676727586 676767212 676789070 676745766 676714986 676794188 676743036 676733950 676789818 676767270 676753576 676758398 676737748 676751524 676753374 676734896 676719344 676709082 676782410 676741458 676753306 676738186 676774942
676783140 676741428 676784020 676761510 676728960 676745972 676777578 676793018 676755542 676725562 676751038 676733732 676747692 676715446 676729670 676777146 676725598 676786122 676776120 676726842 676720562 676760358 676761426 676735718 676727164
676781712 676714872 676779198 676794072 676718874 676756510 676718930 676749994 676754604 676723384 676754354 676731724 676776060 676781352 676773168 676721270 676792890 676752928 676764238 676760828 676720258 676791680 676786624 676734754 676750044
676747742 676786614 676749740 676785614 676719124 676764424 676745754 676780180 676716270 676752736 676783662 676744142 676717880 676757480 676763706 676750150 676752944 676754992 676759004 676785160 676748074 676763832 676751548 676766420 676732352
676780674 676765130 676740284 676714742 676724210 676754362 676755710 676781930 676789486 676752002 676734908 676727110 676776032 676760658 676751534 676761998 676762352 676760758 676752132 676739708 676727062 676765954 676777390 676776872 676722668
676714868 676768946 676780844 676782494 676716248 676731044 676764556 676731256 676745418 676725374 676726926 676722152 676766466 676776674 676787942 676712918 676767748 676735614 676762614 676723096 676760292 676738656 676724242 676720664 676790160
676748818 676755212 676726112 676731120 676737674 676760886 676730766 676768658 676745666 676735430 676731154 676747700 676713512 676767864 676737950 676763048 676786608 676779146 676757140 676735370 676766186 676731344 676750670 676729956 676742190
676759436 676765434 676772240 676720308 676789246 676790018 676785264 676729718 676788200 676775288 676754886 676739730 676719360 676716540 676776814 676767378 676789072 676777298 676785652 676754350 676737404 676715514 676763834 676752320 676714166
676720662 676725500 676745956 676751530 676708332 676739372 676741652 676783306 676755098 676787270 676709032 676742776 676738286 676757090 676784716 676737364 676721186 676765764 676734582 676713238 676725786 676709912 676752020 676777026 676738002
676738150 676780962 676726114 676725958 676781132 676732748 676764926 676748424 676770448 676767832 676726066 676745244 676737878 676752926 676738046 676763724 676745720 676761532 676740086 676746278 676744258 676739438 676740180 676718400 676750152
676727080 676734662 676744378 676794674 676747810 676721200 676763018 676746162 676752650 676774486 676737386 676758028 676759324 676717806 676792538 676755782 676726728 676775290 676748036 676707930 676736604 676708162 676755362 676739470 676732722
676766488 676761618 676766620 676748456 676738300 676762658 676788216 676759714 676777136 676720532 676745750 676710890 676748460 676737228 676757846 676727174 676779302 676746218 676708212 676790482 676745936 676728618 676750710 676742556 676718310
676748312 676748252 676742882 676748998 676721722 676726044 676715506 676758852 676716514 676766878 676758530 676769056 676710898 676764386 676721556 676734782 676781226 676780242 676710806 676789232 676781912 676707856 676710892 676733482 676768434
676730748 676783094 676741236 676737394 676770512 676715912 676714652 676735792 676752154 676734518 676787856 676779124 676737976 676762428 676717864 676785992 676784426 676734544 676762358 676788258 676741332 676727904 676723464 676726772 676734046
676731234 676709124 676772834 676740784 676743440 676708804 676765436 676779466 676754866 676715448 676729110 676773040 676734546 676789456 676761680 676721284 676755700 676720652 676730456 676728212 676744666 676781024 676765952 676773104 676784674
676728496 676789044 676743302 676735336 676727964 676732798 676727914 676756692 676757230 676760360 676777558 676709914 676738188 676735716 676751062 676721040 676739346 676715538 676775110 676772778 676761430 676721188 676755406 676731840 676780018
676757858 676753444 676756454 676712894 676764914 676726678 676727294 676722908 676765482 676742516 676754868 676776546 676746194 676737750 676794604 676754360 676754538 676789320 676773216 676788400 676708234 676728242 676720666 676726048 676765882
676720812 676760656 676752486 676723924 676773504 676789206 676753376 676770306 676758496 676718198 676724208 676741302 676754788 676759168 676760680 676740282 676732860 676716062 676777024 676759650 676729986 676739410 676766352 676734646 676752064
676786192 676773048 676764948 676752978 676736570 676720740 676747070 676716568 676708472 676722580 676756678 676758676 676788256 676738624 676790440

Targets with a motif in a conserved element (1649):
676749328, 676750126, 676725350, 676756218, 676720824, 676708288, 676787710, 676781924, 676745190, 676723304, 676740522, 676780820, 676719600, 676732472, 676743124, 676762098, 676745442, 676739302, 676718598, 676723666, 676777696, 676777814, 676713042, 676743052, 676765786,
676739468, 676748980, 676764428, 676752214, 676736652, 676783658, 676794454, 676776266, 676747540, 676757972, 676789946, 676723656, 676716644, 676770488, 676734082, 676756758, 676773940, 676728382, 676761652, 676774804, 676722088, 676749334, 676741608, 676746080, 676765472,
676758556, 676780702, 676733604, 676757674, 676735804, 676709528, 676789630, 676789656, 676765700, 676753790, 676708106, 676767980, 676748168, 676754252, 676781390, 676717450, 676752714, 676785590, 676754760, 676708642, 676776244, 676739614, 676728066, 676783934, 676720640,
676785644, 676729562, 676760700, 676730200, 676743372, 676743254, 676791052, 676715888, 676722186, 676712768, 676748024, 676764192, 676784706, 676716236, 676728638, 676743800, 676770548, 676783444, 676751986, 676753314, 676765166, 676724982, 676734608, 676717350, 676753504,
676787780, 676756944, 676757634, 676766050, 676746982, 676752456, 676740630, 676714984, 676789646, 676731048, 676742914, 676716492, 676753358, 676775380, 676753560, 676786690, 676720722, 676740508, 676753354, 676731808, 676772506, 676789622, 676792580, 676710112, 676778662,
676728292, 676738190, 676792636, 676749598, 676766234, 676735052, 676710000, 676772200, 676728738, 676765046, 676710072, 676773620, 676791062, 676781042, 676723364, 676759854, 676746118, 676775988, 676750642, 676771126, 676740354, 676754536, 676761956, 676720790, 676757672,
676782244, 676778754, 676742860, 676725368, 676738600, 676768176, 676789022, 676714962, 676789766, 676717150, 676762330, 676734888, 676757042, 676714640, 676776922, 676779396, 676752510, 676718248, 676780728, 676731316, 676749068, 676780112, 676726124, 676714670, 676766360,
676709992, 676731174, 676717148, 676732584, 676735788, 676767252, 676780722, 676781124, 676720748, 676729418, 676753826, 676723904, 676754248, 676789658, 676743316, 676747036, 676739626, 676749254, 676773288, 676714386, 676759182, 676728506, 676785674, 676723354, 676754386,
676773652, 676772198, 676782426, 676731346, 676780060, 676789060, 676741442, 676710688, 676728556, 676729702, 676723526, 676786172, 676717874, 676738240, 676749090, 676732734, 676730442, 676755672, 676782428, 676771772, 676758234, 676723036, 676762178, 676760068, 676716948,
676731464, 676727628, 676720492, 676779334, 676771516, 676750644, 676771574, 676715848, 676757036, 676731762, 676738904, 676732984, 676726198, 676749172, 676779304, 676726384, 676744204, 676764046, 676720802, 676756490, 676725000, 676743188, 676745914, 676763448, 676771894,
676734944, 676718278, 676772302, 676759484, 676736932, 676747744, 676724692, 676761880, 676756440, 676785596, 676708448, 676776080, 676735628, 676765122, 676779068, 676743278, 676771522, 676753480, 676731222, 676766198, 676732418, 676774580, 676759472, 676765376, 676755982,
676748292, 676752850, 676791046, 676776998, 676788124, 676762624, 676764876, 676785594, 676712760, 676792490, 676715702, 676785562, 676759448, 676722926, 676775592, 676722094, 676743104, 676772238, 676782624, 676752360, 676729746, 676755418, 676734570, 676716356, 676792246,
676715106, 676730518, 676752626, 676715886, 676780372, 676740464, 676717786, 676722144, 676718162, 676729564, 676712618, 676731252, 676792930, 676712702, 676765098, 676792680, 676734076, 676770124, 676757338, 676712748, 676758478, 676713750, 676752570, 676740444, 676720816,
676752004, 676776672, 676718078, 676789414, 676708078, 676730056, 676789632, 676718022, 676775616, 676730948, 676776242, 676752858, 676732460, 676749362, 676725514, 676725568, 676736230, 676716656, 676755802, 676790030, 676710074, 676727532, 676764934, 676721038, 676738050,
676752472, 676726990, 676788572, 676786342, 676723486, 676716362, 676767856, 676748930, 676773038, 676736104, 676720878, 676719608, 676724088, 676761170, 676724624, 676765756, 676739440, 676762652, 676788094, 676735564, 676726510, 676737478, 676743400, 676766894, 676737092,
676717156, 676786244, 676751116, 676773258, 676770690, 676722162, 676738060, 676794452, 676771076, 676714502, 676710800, 676765464, 676729098, 676792740, 676794532, 676713104, 676792586, 676728252, 676756004, 676780590, 676734078, 676794158, 676751344, 676748296, 676747038,
676727934, 676715466, 676766402, 676774598, 676788198, 676718176, 676749524, 676732350, 676768592, 676741686, 676731830, 676726942, 676763044, 676729542, 676744052, 676744018, 676792608, 676772216, 676755166, 676760594, 676724638, 676742182, 676786484, 676729828, 676739746,
676710840, 676784720, 676759166, 676709998, 676765188, 676769320, 676766546, 676787898, 676723202, 676745652, 676735874, 676763058, 676731254, 676787406, 676758394, 676742850, 676723100, 676715830, 676786072, 676788430, 676714682, 676724680, 676730420, 676794516, 676738604,
676751406, 676789874, 676766160, 676738482, 676789726, 676781660, 676764048, 676757412, 676757812, 676723574, 676770106, 676774438, 676732782, 676736882, 676786190, 676720550, 676743782, 676734922, 676740016, 676746716, 676784646, 676789748, 676744602, 676740460, 676728322,
676772362, 676714028, 676724482, 676779598, 676715624, 676763676, 676758330, 676713832, 676712664, 676751102, 676751504, 676754458, 676716724, 676708340, 676721112, 676717698, 676772274, 676709356, 676731188, 676738246, 676769396, 676737330, 676724550, 676727086, 676732802,
676708302, 676771770, 676760030, 676735422, 676724516, 676748054, 676765794, 676754942, 676737316, 676753082, 676735124, 676744044, 676740268, 676781010, 676748232, 676749226, 676718026, 676749230, 676739844, 676760626, 676737864, 676731052, 676782574, 676710858, 676775906,
676752174, 676766052, 676726740, 676786824, 676746646, 676762692, 676773482, 676721944, 676786836, 676749406, 676737600, 676724676, 676738758, 676749174, 676727232, 676747432, 676752684, 676783326, 676734674, 676713206, 676777676, 676732102, 676735424, 676732624, 676725944,
676726986, 676791672, 676758016, 676728282, 676722900, 676733142, 676781684, 676782134, 676756122, 676746648, 676715028, 676786618, 676743256, 676793208, 676714370, 676729716, 676743834, 676749252, 676755450, 676718094, 676752334, 676752380, 676723018, 676735032, 676728476,
676715404, 676711030, 676768094, 676780988, 676723238, 676749298, 676726954, 676735526, 676744932, 676737544, 676792408, 676755698, 676714890, 676713076, 676753518, 676727244, 676781474, 676718156, 676784150, 676709918, 676773102, 676729642, 676752906, 676779358, 676743082,
676723154, 676787140, 676754546, 676758332, 676728468, 676733162, 676781452, 676730388, 676765358, 676742994, 676792990, 676782174, 676786738, 676756862, 676775344, 676758638, 676743608, 676727166, 676716354, 676744408, 676749104, 676742120, 676714174, 676753318, 676780090,
676710110, 676751430, 676722928, 676781468, 676746724, 676717304, 676760870, 676739664, 676789408, 676763020, 676765008, 676754280, 676763050, 676743114, 676759962, 676749410, 676727590, 676789234, 676713826, 676757388, 676779150, 676736126, 676778864, 676709232, 676728086,
676785922, 676732520, 676752816, 676727100, 676744930, 676713912, 676759810, 676758340, 676744376, 676712732, 676748402, 676725634, 676755380, 676783148, 676766218, 676716294, 676727384, 676734720, 676754746, 676723060, 676742216, 676764966, 676781726, 676781040, 676790798,
676716610, 676759424, 676742988, 676743102, 676732816, 676735046, 676763560, 676726054, 676775912, 676789064, 676743808, 676762460, 676789136, 676786682, 676758752, 676708858, 676733516, 676719102, 676766912, 676790012, 676781446, 676725462, 676785236, 676784440, 676714666,
676781430, 676731376, 676740638, 676709894, 676769328, 676717442, 676760616, 676723180, 676723302, 676763042, 676754078, 676780810, 676746102, 676753332, 676741372, 676765334, 676729610, 676749126, 676752646, 676778330, 676709272, 676725942, 676739586, 676731818, 676765710,
676718878, 676739538, 676784564, 676708658, 676761876, 676716024, 676732458, 676784006, 676712554, 676756882, 676758506, 676732132, 676756062, 676766370, 676765088, 676765184, 676758886, 676729204, 676716704, 676792418, 676720578, 676748534, 676743080, 676760028, 676711978,
676753380, 676732312, 676708560, 676753290, 676716224, 676711976, 676710004, 676734808, 676718234, 676768688, 676732592, 676721368, 676709128, 676773484, 676748532, 676779310, 676737972, 676757088, 676751940, 676712728, 676740096, 676758680, 676762458, 676744966, 676741074,
676730924, 676726156, 676731028, 676761330, 676788968, 676781364, 676785214, 676766018, 676743008, 676779498, 676739646, 676765862, 676748100, 676732508, 676780498, 676740576, 676780680, 676743926, 676749240, 676730058, 676762530, 676762592, 676773256, 676737984, 676725190,
676756866, 676764906, 676749176, 676761874, 676748198, 676789516, 676716926, 676780770, 676714680, 676725358, 676775294, 676729582, 676745838, 676731076, 676744218, 676789318, 676763202, 676773132, 676725372, 676717706, 676782194, 676763046, 676751100, 676711178, 676746766,
676751708, 676721086, 676793088, 676730658, 676748094, 676785148, 676761466, 676712718, 676737794, 676743894, 676739466, 676742104, 676729454, 676740666, 676727284, 676789920, 676761954, 676749754, 676794618, 676723706, 676739916, 676750068, 676772822, 676791706, 676760872,
676776162, 676739648, 676731106, 676727126, 676729300, 676734630, 676708506, 676708700, 676779222, 676789992, 676718224, 676752316, 676736438, 676749040, 676751966, 676749278, 676767880, 676721426, 676758862, 676781950, 676761282, 676751322, 676743550, 676727420, 676710068,
676780984, 676722206, 676744846, 676726614, 676775994, 676719410, 676732030, 676744192, 676725892, 676775924, 676749210, 676760820, 676723352, 676713530, 676784378, 676743328, 676753630, 676759724, 676787102, 676772074, 676764990, 676787968, 676747204, 676715770, 676748810,
676761894, 676741464, 676720580, 676745768, 676760364, 676751636, 676725844, 676746098, 676748794, 676744834, 676709066, 676740010, 676782354, 676760694, 676752346, 676776702, 676710108, 676788922, 676786076, 676721228, 676713418, 676792400, 676747514, 676720558, 676764838,
676731092, 676737088, 676718070, 676717708, 676719734, 676726866, 676744024, 676718160, 676720832, 676728590, 676759596, 676725846, 676779360, 676765362, 676721274, 676769446, 676724758, 676793410, 676752348, 676784154, 676769366, 676709306, 676743632, 676755264, 676777468,
676725850, 676753032, 676765128, 676729044, 676778546, 676758252, 676743258, 676755360, 676720696, 676757404, 676749108, 676750746, 676753754, 676718066, 676771996, 676784100, 676788054, 676737216, 676782698, 676712136, 676716650, 676721110, 676761000, 676765190, 676745856,
676782304, 676758660, 676787916, 676745208, 676743266, 676780698, 676752428, 676712662, 676748230, 676756746, 676758868, 676744026, 676714294, 676718206, 676747110, 676709978, 676727250, 676779904, 676784338, 676739660, 676716508, 676778854, 676780906, 676740648, 676710706,
676759968, 676749116, 676739354, 676716676, 676744060, 676747730, 676779400, 676763222, 676745770, 676737572, 676751330, 676782400, 676755678, 676758190, 676760650, 676786168, 676726126, 676727430, 676763716, 676739560, 676780744, 676728026, 676764996, 676710864, 676790996,
676750664, 676732404, 676779894, 676732542, 676725448, 676729826, 676717804, 676717810, 676714814, 676731054, 676785642, 676721936, 676757888, 676767216, 676785036, 676755888, 676710690, 676709688, 676726632, 676760266, 676709846, 676780734, 676751472, 676778134, 676729854,
676717862, 676788616, 676792632, 676738614, 676739448, 676714186, 676738164, 676758108, 676747230, 676743106, 676739700, 676739550, 676720822, 676784608, 676729842, 676748092, 676735916, 676753710, 676715270, 676726692, 676773772, 676737058, 676743984, 676776714, 676764578,
676756898, 676709716, 676724662, 676782328, 676735524, 676773756, 676789042, 676758514, 676794538, 676717974, 676760892, 676748974, 676748480, 676741770, 676735626, 676709864, 676761822, 676771884, 676728390, 676735562, 676751994, 676733662, 676719836, 676732988, 676771492,
676726998, 676773936, 676746510, 676764260, 676752950, 676745974, 676755916, 676730978, 676775930, 676760696, 676745194, 676793978, 676783598, 676737800, 676729182, 676785526, 676727530, 676773086, 676709314, 676752074, 676714852, 676749412, 676759532, 676709390, 676754820,
676744716, 676720994, 676724510, 676736606, 676718600, 676717144, 676785924, 676774366, 676740542, 676740676, 676780022, 676736892, 676787920, 676747486, 676721420, 676792606, 676783106, 676740186, 676760560, 676789096, 676775206, 676781898, 676747708, 676748900, 676782000,
676780600, 676780646, 676736634, 676753718, 676713172, 676731800, 676713536, 676721382, 676739644, 676749906, 676749216, 676716628, 676756524, 676758314, 676767284, 676718036, 676779348, 676770562, 676711048, 676712744, 676723712, 676782226, 676718858, 676723456, 676721142,
676791428, 676747528, 676745918, 676780934, 676789764, 676775910, 676725818, 676762930, 676779398, 676739724, 676789714, 676781216, 676734744, 676731134, 676728024, 676732614, 676708530, 676726838, 676722128, 676732982, 676793720, 676739356, 676725510, 676755290, 676755358,
676726216, 676715010, 676762318, 676774600, 676753668, 676785730, 676764194, 676713648, 676730944, 676711322, 676717816, 676728434, 676748134, 676716344, 676741076, 676725902, 676765828, 676707778, 676723746, 676786086, 676788158, 676775704, 676735514, 676735688, 676737772,
676721574, 676732486, 676789190, 676740558, 676719598, 676725822, 676738572, 676731132, 676734864, 676793718, 676737564, 676741446, 676754378, 676728260, 676715682, 676758146, 676715736, 676721332, 676765100, 676755546, 676773278, 676766124, 676732456, 676777990, 676724150,
676756690, 676792420, 676710946, 676731450, 676792564, 676711982, 676764952, 676724698, 676751244, 676707854, 676764118, 676749100, 676773192, 676791986, 676756488, 676739750, 676780688, 676765360, 676731172, 676710940, 676720386, 676786322, 676759206, 676725246, 676728570,
676725680, 676763430, 676751840, 676760294, 676772010, 676780024, 676792412, 676717364, 676715544, 676743268, 676767250, 676787908, 676743900, 676714970, 676739744, 676726654, 676784512, 676753712, 676767150, 676739308, 676730516, 676745852, 676762654, 676736916, 676789386,
676765824, 676788388, 676748820, 676710014, 676776072, 676746546, 676768984, 676742848, 676722924, 676731298, 676755950, 676753532, 676771906, 676780074, 676782640, 676757678, 676761884, 676780168, 676724490, 676751882, 676741916, 676782374, 676757592, 676724640, 676739404,
676733734, 676742976, 676714684, 676740062, 676724546, 676718140, 676719612, 676721282, 676742956, 676735710, 676721788, 676712690, 676757580, 676754540, 676789512, 676728460, 676766426, 676757428, 676739198, 676752738, 676714176, 676757280, 676747068, 676735082, 676714668,
676715968, 676727354, 676733710, 676746422, 676709304, 676775056, 676735930, 676719176, 676747492, 676732834, 676760838, 676710048, 676713058, 676726940, 676721366, 676774792, 676725962, 676751350, 676747958, 676751468, 676749490, 676716690, 676712900, 676734848, 676769434,
676741006, 676735340, 676751560, 676709312, 676727270, 676762582, 676739722, 676721280, 676721854, 676785524, 676777658, 676745028, 676772220, 676728628, 676727144, 676710654, 676714700, 676717794, 676760632, 676758668, 676753228, 676777994, 676778038, 676743236, 676778556,
676753856, 676794116, 676712386, 676786406, 676755216, 676747088, 676788532, 676727214, 676723544, 676758368, 676785670, 676745178, 676715414, 676752330, 676735540, 676721204, 676766178, 676714842, 676723066, 676744694, 676794040, 676784588, 676712324, 676786754, 676732792,
676759536, 676737996, 676717138, 676746824, 676746670, 676739152, 676766200, 676733348, 676742928, 676731806, 676723330, 676716904, 676748096, 676773246, 676783768, 676735742, 676755192, 676775304, 676731468, 676776614, 676757974, 676740502, 676759176, 676785686, 676723628,
676720980, 676727626, 676731108, 676726554, 676786070, 676759692, 676752452, 676776280, 676755872, 676759512, 676765370, 676723074, 676721594, 676774864, 676754566, 676711582, 676714698, 676782098, 676730446, 676728626, 676779470, 676756788, 676782340, 676757950, 676764962,
676780668, 676765020, 676727258, 676789616, 676741078, 676749264, 676724484, 676790038, 676745698, 676750998, 676711994, 676765732, 676772364, 676708966, 676727028, 676766108, 676742960, 676727924, 676752312, 676754790, 676786846, 676728170, 676719940, 676771736, 676714168,
676772674, 676761460, 676715966, 676753292, 676788982, 676745752, 676730458, 676776096, 676781494, 676792666, 676765136, 676716550, 676790006, 676741004, 676757870, 676729164, 676787882, 676720480, 676779288, 676784438, 676735086, 676755396, 676727844, 676742948, 676758380,
676787886, 676751974, 676777826, 676789210, 676778016, 676723290, 676742310, 676765866, 676752318, 676721376, 676764136, 676737982, 676721124, 676737792, 676729446, 676752188, 676743924, 676727248, 676747736, 676742772, 676765568, 676756776, 676747538, 676721942, 676750608,
676729072, 676715626, 676758090, 676754274, 676742896, 676743046, 676725730, 676752892, 676723650, 676769160, 676710684, 676744102, 676757294, 676721330, 676718238, 676755262, 676759164, 676789110, 676730444, 676732990, 676782616, 676785232, 676776608, 676727154, 676789188,
676792928, 676786740, 676725618, 676708964, 676731426, 676745674, 676743496, 676712734, 676737112, 676790024, 676714208, 676731068, 676747668, 676718360, 676720476, 676793338, 676723184, 676735774, 676758390, 676721362, 676767582, 676724198, 676746904, 676725534, 676717932,
676767034, 676785822, 676749316, 676758468, 676732104, 676760366, 676712620, 676782464, 676750588, 676726938, 676734732, 676774220, 676732578, 676740512, 676780222, 676743318, 676719380, 676786626, 676750618, 676751654, 676745790, 676721234, 676746674, 676782700, 676748118,
676784132, 676729624, 676725896, 676710464, 676780974, 676757126, 676723458, 676760628, 676730460, 676739572, 676784648, 676739374, 676749588, 676708446, 676756138, 676708444, 676725330, 676759308, 676727972, 676742260, 676726206, 676781770, 676724622, 676725352
